# Solute transport > carrier-mediated transport > APC superfamily > NCS-2 family

Organism: Actinidia chinensis
Source: MapMan bin assignment (PLAZA 5.0)

Solute transport > carrier-mediated transport > APC superfamily > NCS-2 family > purine transporter (AZG) (4):
Actinidia19382 Actinidia19383 Actinidia31613 Actinidia33882

Solute transport > carrier-mediated transport > APC superfamily > NCS-2 family > solute transporter (NAT) (24):
Actinidia25363, Actinidia27770, Actinidia24181, Actinidia07208, Actinidia19307, Actinidia37096, Actinidia00362, Actinidia04973, Actinidia22596, Actinidia07647, Actinidia09743, Actinidia34953, Actinidia00363, Actinidia16783, Actinidia15274, Actinidia25304, Actinidia34358, Actinidia06510, Actinidia10207, Actinidia13734, Actinidia09742, Actinidia26785, Actinidia15011, Actinidia39514

Identifier: 24.2.3.3
Parent bin: Solute transport > carrier-mediated transport > APC superfamily
Child terms with annotated genes: Solute transport > carrier-mediated transport > APC superfamily > NCS-2 family > purine transporter (AZG) (4); Solute transport > carrier-mediated transport > APC superfamily > NCS-2 family > solute transporter (NAT) (24)
